Inorganic Ion Transport and Metabolism in Marinobacter nitratireducens AK21
Subsystem of EMBL GEMs Marinobacter nitratireducens AK21, a genome-scale metabolic model of Marinobacter nitratireducens AK21. It holds 31 reactions and 22 genes.
The model file names no subsystems; reactions are grouped by the subsystem or pathway that their identifiers have in BiGG, VMH, KEGG or MetaCyc, so a group may be only a fragment of its pathway.

- Arsenate + 2 Reduced glutathione => Arsenite + Oxidized glutathione + H2O in the cytosol. Arsenate reductase (EC 1.20.4.1), encoded by WP_036129525.1.
- Calcium [cytosol] + Sodium [periplasm] <=> Sodium [cytosol] + Calcium [periplasm]. Calcium / sodium antiporter (1:1), encoded by WP_036132462.1.
- H+ [cytosol] + 2 Chloride [periplasm] => 2 Chloride [cytosol] + H+ [periplasm]. Chloride transport out via proton antiport (2:1) (periplasm), encoded by WP_036134364.1.
- Co2+ [cytosol] + H+ [periplasm] => H+ [cytosol] + Co2+ [periplasm]. Cobalt (Co+2) transport out via proton antiport (periplasm), encoded by WP_036129717.1.
- 4 Cu+ + 4 H+ + O2 => 4 Cu2+ + 2 H2O in the periplasm. Cuprous Oxidase (Cu+1) (EC 1.16.3), encoded by WP_036129683.1.
- Cu2+ [periplasm] => Cu2+ [cytosol]. Copper transport in via permease (no H+), no gene assigned.
- Enterochelin + UDPglucose => H+ + UDP + Enterobactin monoglycosylated in the cytosol. Glycosyl transferase, no gene assigned.
- UDPglucose + Enterobactin monoglycosylated => H+ + UDP + Salmochelin-S4 in the cytosol. Glycosyl transferase, no gene assigned.
- ATP [cytosol] + H2O [cytosol] + Fe2+ [periplasm] => ADP [cytosol] + Fe2+ [cytosol] + H+ [cytosol] + Phosphate [cytosol]. Iron (II) transport via ABC system (periplasm), encoded by WP_036130585.1 or WP_036132318.1.
- ATP [cytosol] + H2O [cytosol] + Fe-enterobactin [periplasm] => ADP [cytosol] + Fe-enterobactin [cytosol] + H+ [cytosol] + Phosphate [cytosol]. Fe-enterobactin transport via ABC system (periplasm) (EC 3.6.3.34), no gene assigned.
- 4 Fe2+ + 4 H+ + O2 => 4 Fe3+ + 2 H2O in the periplasm. Ferroxidase (EC 1.16.3.1), encoded by WP_036129683.1.
- ATP [cytosol] + H2O [cytosol] + Magnesium [periplasm] => ADP [cytosol] + H+ [cytosol] + Magnesium [cytosol] + Phosphate [cytosol]. Magnesium (Mg+2) ABC transporter (ubtake, periplasm) (EC 3.6.3.2), encoded by WP_036130714.1.
- Mn2+ [cytosol] + H+ [periplasm] => H+ [cytosol] + Mn2+ [periplasm]. Manganese (Mn+2) transport out via proton antiport (periplasm), encoded by WP_036129717.1.
- ATP [cytosol] + H2O [cytosol] + Molybdate [periplasm] => ADP [cytosol] + H+ [cytosol] + Molybdate [cytosol] + Phosphate [cytosol]. Molybdate transport via ABC system (periplasm) (EC 3.6.3.29), encoded by WP_036132752.1 and WP_051669092.1.
- 2 Sodium [cytosol] + 3 H+ [periplasm] => 3 H+ [cytosol] + 2 Sodium [periplasm]. Sodium proton antiporter (H:NA is 1.5) (periplasm), encoded by WP_036133355.1.
- Sodium [cytosol] + H+ [periplasm] => H+ [cytosol] + Sodium [periplasm]. Sodium transport out via proton antiport (cytoplasm to periplasm), encoded by WP_036127508.1 or WP_036133570.1 or WP_036134230.1.
- Ammonium [periplasm] <=> Ammonium [cytosol]. Ammonia reversible transport (periplasm), spontaneous (no gene).
- Nickel [cytosol] + H+ [periplasm] => H+ [cytosol] + Nickel [periplasm]. Nickle (Ni+2) transport out via proton antiport (periplasm), encoded by WP_036129717.1.
- Nitrite [cytosol] + Nitrate [periplasm] => Nitrate [cytosol] + Nitrite [periplasm]. Nitrate transport in via nitrite antiport (periplasm), encoded by WP_051669073.1.
- Nitric oxide [periplasm] <=> Nitric oxide [cytosol]. NO transport (diffusion), spontaneous (no gene).
- O2 [periplasm] <=> O2 [cytosol]. O2 transport via diffusion (periplasm), spontaneous (no gene).
- ATP [cytosol] + H2O [cytosol] + Salmochelin-S4-Fe-III [periplasm] => ADP [cytosol] + H+ [cytosol] + Phosphate [cytosol] + Salmochelin-S4-Fe-III [cytosol]. Salmochelin S4 Fe III transport via ABC system periplasm, no gene assigned.
- Reduced FMN + 2 Salmochelin-S4-Fe-III => 2 Fe2+ + FMN + 2 H+ + 2 Salmochelin-S4 in the cytosol. Salmochelin S4 Fe III reduction Fe III unloading, no gene assigned.
- H+ [periplasm] + Salmochelin-S4 [periplasm] => H+ [cytosol] + Salmochelin-S4 [extracellular space]. Salmochelin S4 transport secretion periplasm, no gene assigned.
- H+ [periplasm] + Sulfate [periplasm] => H+ [cytosol] + Sulfate [cytosol]. Sulfate transport in via proton symport (periplasm to cytoplasm), encoded by WP_036132663.1.
- Cadmium [cytosol] + H+ [periplasm] => H+ [cytosol] + Cadmium [periplasm]. Cadmium (Cd+2) transport out via proton antiport (periplasm), encoded by WP_036129717.1.
- Cadmium [periplasm] => Cadmium [cytosol]. Cadmium (+2) transport in via permease (no H+), no gene assigned.
- H+ [periplasm] + Potassium [periplasm] => H+ [cytosol] + Potassium [cytosol]. Potassium transport in via proton symport (periplasm), encoded by WP_036133237.1 or (WP_036133237.1 and WP_036133420.1).
- Potassium [cytosol] + H+ [periplasm] => H+ [cytosol] + Potassium [periplasm]. Potassium transport out via proton antiport (periplasm), encoded by WP_036127508.1 or WP_036132642.1.
- Zinc [cytosol] + H+ [periplasm] => H+ [cytosol] + Zinc [periplasm]. Zinc (Zn+2) transport out via proton antiport (periplasm), encoded by WP_036129717.1.
- ATP [cytosol] + H2O [cytosol] + Zinc [periplasm] => ADP [cytosol] + H+ [cytosol] + Phosphate [cytosol] + Zinc [cytosol]. Zinc (Zn+2) transport via ABC system (periplasm) (EC 3.6.3.5), encoded by WP_036127434.1 and WP_036127437.1 and WP_036128419.1.

Genes: WP_036129525.1, WP_036132462.1, WP_036129717.1, WP_036134364.1, WP_036129683.1, WP_036130585.1, WP_036132318.1, WP_036133237.1, WP_036133420.1, WP_036127508.1, WP_036132642.1, WP_036130714.1, WP_036132752.1, WP_051669092.1, WP_036133355.1, WP_036133570.1, WP_036134230.1, WP_051669073.1, WP_036132663.1, WP_036127434.1, WP_036127437.1, WP_036128419.1